Organism: Vaccinium macrocarpon
Source: MapMan bin assignment (PLAZA 5.0)

Genes assigned to this bin (2):
- vmacro08242
- vmacro13780

MapMan bin: RNA processing > messenger ribonucleoparticle (mRNP) export > TREX-2 mRNP trafficking complex > scaffold component GANP/SAC3
Identifier: 16.10.2.1
Parent bin: RNA processing > messenger ribonucleoparticle (mRNP) export > TREX-2 mRNP trafficking complex
